MapMan bin: Solute transport > carrier-mediated transport > DMT superfamily > NST-TPT group > nucleotide sugar transporter (UTR7)
Species: Schrenkiella parvula
Database: MapMan bin assignment (PLAZA 5.0)
Identifier: 24.2.1.1.8
Parent bin: Solute transport > carrier-mediated transport > DMT superfamily > NST-TPT group

Genes assigned to this bin (3):
- Sp3g28290
- Sp7g29430
- Sp7g30020
